Organism: Cajanus cajan

Inferred computationally, by protein orthology, from the curated rice pathway; names of forms and residue numbers follow that pathway's proteins.

Steps (the source gives no order):

1. D-ononitol+galactinol->D-galactosylononitol+myo-inositol
D-ononitol + galactinol → D-galactosylononitol + myo-inositol
Location: cytosol
Where:
  galactinol = alpha-D-galactosyl-(1->3)-1D-myo-inositol

2. D-pinitol+galactinol->galactopinitol A+myo-inositol
D-pinitol + galactinol → galactopinitol A + myo-inositol
Location: cytosol
Enzyme or catalyst: galactosyltransferase family, hexosyltransferase activity (EC 2.4.1)
Where:
  galactosyltransferase family = any of C.cajan_39680, C.cajan_08970, Homologues of galactosyltransferase family protein (LOC_OS08G03670.1)
  Homologues of galactosyltransferase family protein (LOC_OS08G03670.1) = any of C.cajan_24330, C.cajan_31003

Participating genes (4): C.cajan_08970, C.cajan_24330, C.cajan_31003, C.cajan_39680

Pathway: Galactosylcyclitol biosynthesis
Plant Reactome R-CCA-1119341; GO: carbohydrate derivative biosynthetic process (GO:1901137)

Parent pathway: Secondary metabolism